Organism: Cucumis sativus
Source: MapMan bin assignment (MapMan store resource 536)

Genes assigned to this bin (1):
- csav3_1g039570

MapMan bin: Protein translocation > chloroplast > thylakoid membrane Tat translocation system > dual-targeted component TatA
Identifier: 23.1.6.1
Parent bin: Protein translocation > chloroplast > thylakoid membrane Tat translocation system
